CTP biosynthesis via de novo pathway in Actinopolyspora xinjiangensis

Class: Pyrimidine metabolism. Proteins placed by automatic annotation (unreviewed entries).

Sub-pathway: UDP from UMP (UMPK route)
Step 1 of 1: UMP kinase (EC 2.7.4.22). Genes: pyrH (SAMN04487905_104259, A0A1H0T0Y2)
  UMP + ATP = UDP + ADP [RHEA:24400]

Sub-pathway: CTP from UDP
Step 2 of 2: CTP synthase (glutamine hydrolyzing) (EC 6.3.4.2). Genes: pyrG (SAMN04487905_11510, A0A1H0WT39)
  UTP + L-glutamine + ATP + H2O = CTP + L-glutamate + ADP + phosphate + 2 H(+) [RHEA:26426]
  L-glutamine + H2O = L-glutamate + NH4(+) [RHEA:15889]
  UTP + NH4(+) + ATP = CTP + ADP + phosphate + 2 H(+) [RHEA:16597]
